Organism: Glycine max
Source: MapMan bin assignment (MapMan store resource 533)

Genes assigned to this bin (3):
- LOC100787881 (alkaline ceramidase)
- LOC100814435 (alkaline ceramidase)
- LOC100787107 (alkaline ceramidase 3-like)

MapMan bin: Lipid metabolism > sphingolipid metabolism > sphingolipid homeostasis > ceramidase activities > alkaline ceramidase (ACER)
Identifier: 5.4.6.1.2
Parent bin: Lipid metabolism > sphingolipid metabolism > sphingolipid homeostasis > ceramidase activities
